Arginine biosynthesis in Erwiniaceae bacterium PD-1

Genome GCA_013285385.1 (Gammaproteobacteria); 11 of 12 orthologous groups present.

- ArgA, N-acetylglutamate synthase (COG1246; EC 2.3.1.1): PMPD1_1393 (QKJ86351.1, 144 aa), PMPD1_3565 (QKJ88481.1, 442 aa)
- ArgB, N-acetylglutamate kinase (COG0548; EC 2.7.2.8): PMPD1_3565 (QKJ88481.1, 442 aa), PMPD1_4096 (QKJ89001.1, 258 aa)
- ArgC, N-acetyl-gamma-glutamylphosphate reductase (COG0002; EC 1.2.1.38): PMPD1_4097 (QKJ89002.1, 334 aa)
- ArgD, Acetylornithine aminotransferase (COG0160; EC 2.6.1.11): PMPD1_0106 (QKJ85093.1, 446 aa), PMPD1_2812 (QKJ87749.1, 432 aa)
- ArgD, Acetylornithine aminotransferase (COG4992; EC 2.6.1.11;EC 2.6.1.17): PMPD1_0341 (QKJ85321.1, 404 aa), PMPD1_2031 (QKJ86979.1, 406 aa)
- ArgE, Acetylornithine deacetylase (COG0624; EC 3.5.1.16): PMPD1_0624 (QKJ85596.1, 374 aa), PMPD1_1002 (QKJ85970.1, 420 aa), PMPD1_1087 (QKJ86053.1, 391 aa), PMPD1_3247 (QKJ88172.1, 375 aa), PMPD1_3731 (QKJ88645.1, 383 aa), PMPD1_4098 (QKJ89003.1, 383 aa)
- CarA, Carbamoylphosphate synthase small subunit (COG0505; EC 6.3.5.5): PMPD1_0813 (QKJ85785.1, 382 aa)
- CarB, Carbamoylphosphate synthase large subunit (COG0458; EC 6.3.5.5): PMPD1_0814 (QKJ85786.1, 1074 aa)
- ArgF, Ornithine carbamoyltransferase (COG0078; EC 2.1.3.3): PMPD1_0547 (QKJ85522.1, 335 aa)
- ArgG, Argininosuccinate synthase (COG0137; EC 6.3.4.5): PMPD1_4095 (QKJ89000.1, 404 aa)
- ArgH, Argininosuccinate lyase (COG0165; EC 4.3.2.1): PMPD1_4094 (QKJ88999.1, 458 aa)
Not found in this genome: ArgJ (COG1364)
